Organism: Populus trichocarpa
Source: MapMan bin assignment (PLAZA 5.0)

Genes assigned to this bin (4):
- LOC7477403 (probable hexosyltransferase MUCI70)
- LOC7462332 (probable hexosyltransferase MUCI70)
- LOC18103028 (probable hexosyltransferase MUCI70)
- LOC18095581 (probable hexosyltransferase MUCI70)

MapMan bin: Cell wall organisation > pectin > rhamnogalacturonan I > modification and degradation > glycosyltransferase (MUCI70)
Identifier: 21.3.2.2.5
Parent bin: Cell wall organisation > pectin > rhamnogalacturonan I > modification and degradation
